A KEGG organism pathway
Organism: Polymorphospora rubra (Prokaryotes > Bacteria > Actinomycetota > Polymorphospora)
Genes are placed on KEGG's reference pathway by orthology. The organism may not use every step.

## Reactions
  4-Methylbenzyl alcohol => p-Tolualdehyde. 4-Methylbenzyl alcohol + NAD+ <=> p-Tolualdehyde + NADH + H+ (R05282, EC 1.1.1.90). Catalysed by aryl-alcohol dehydrogenase: Prubr_74330.
  2-Methylbenzyl alcohol => 2-Methylbenzaldehyde. 2-Methylbenzyl alcohol + NAD+ <=> 2-Methylbenzaldehyde + NADH + H+ (R05348, EC 1.1.1.90). Catalysed by aryl-alcohol dehydrogenase: Prubr_74330.
  3-Methylbenzyl alcohol => 3-Methylbenzaldehyde. 3-Methylbenzyl alcohol + NAD+ <=> 3-Methylbenzaldehyde + NADH + H+ (R05347, EC 1.1.1.90). Catalysed by aryl-alcohol dehydrogenase: Prubr_74330.
  p-Cumate => cis-2,3-Dihydroxy-2,3-dihydro-p-cumate. p-Cumate + Oxygen + NADH + H+ <=> cis-2,3-Dihydroxy-2,3-dihydro-p-cumate + NAD+ (R05247, EC 1.14.12.25). Catalysed by p-cumate 2,3-dioxygenase subunit alpha: Prubr_43530; p-cumate 2,3-dioxygenase subunit beta: hcaF (Prubr_43520).
  2-Hydroxy-2,4-pentadienoate => 4-Hydroxy-2-oxopentanoate. 2-Hydroxy-2,4-pentadienoate + H2O <=> 4-Hydroxy-2-oxopentanoate (R02601, EC 4.2.1.80). Catalysed by 2-keto-4-pentenoate hydratase: mhpD_1 (Prubr_10620), mhpD_2 (Prubr_59230), Prubr_63350.
  4-Hydroxy-2-oxopentanoate => Pyruvate + Acetaldehyde. Acetaldehyde + Pyruvate <=> 4-Hydroxy-2-oxopentanoate (R00750, EC 4.1.3.39). Catalysed by 4-hydroxy 2-oxovalerate aldolase: Prubr_10600, Prubr_51680, Prubr_59250, Prubr_63370.
  Acetaldehyde <=> Acetyl-CoA. Acetaldehyde + CoA + NAD+ <=> Acetyl-CoA + NADH + H+ (R00228, EC 1.2.1.10). Catalysed by acetaldehyde dehydrogenase: Prubr_10610, Prubr_51670, Prubr_59240, Prubr_63360.
  4-Methylcatechol => 2-Hydroxy-5-methyl-cis,cis-muconic semialdehyde. 4-Methylcatechol + Oxygen <=> 2-Hydroxy-5-methyl-cis,cis-muconic semialdehyde (R05295, EC 1.13.11.2). Catalysed by catechol 2,3-dioxygenase: Prubr_58070.
  2-Hydroxy-5-methyl-cis,cis-muconic semialdehyde => 2-Hydroxy-5-methyl-cis,cis-muconate. 2-Hydroxy-5-methyl-cis,cis-muconic semialdehyde + NAD+ + H2O <=> 2-Hydroxy-5-methyl-cis,cis-muconate + NADH + H+ (R05353, EC 1.2.1.85). Catalysed by aminomuconate-semialdehyde/2-hydroxymuconate-6-semialdehyde dehydrogenase: Prubr_10630, Prubr_59220.
  2-Hydroxy-5-methyl-cis,cis-muconate <=> 2-Oxo-5-methyl-cis-muconate (R05389, EC 5.3.2.6). Catalysed by 4-oxalocrotonate tautomerase: Prubr_72430.
  2-Oxo-5-methyl-cis-muconate => 2-Hydroxy-cis-hex-2,4-dienoate. 2-Oxo-5-methyl-cis-muconate <=> 2-Hydroxy-cis-hex-2,4-dienoate + CO2 (R05374, EC 4.1.1.77). Catalysed by 2-oxo-3-hexenedioate decarboxylase: Prubr_10590, Prubr_59260.
  2,3-Dihydroxytoluene => 2-Hydroxy-6-keto-2,4-heptadienoate. 2,3-Dihydroxytoluene + Oxygen <=> 2-Hydroxy-6-keto-2,4-heptadienoate (R04089, EC 1.13.11.2). Catalysed by catechol 2,3-dioxygenase: Prubr_58070.

This pathway is Xylene degradation - Polymorphospora rubra.
KEGG pathway pry00622
Class: Metabolism > Xenobiotics biodegradation and metabolism

## Modules complete in this genome
  Catechol meta-cleavage, catechol => acetyl-CoA / 4-methylcatechol => propanoyl-CoA (M00569)
